# Methane metabolism - Staphylococcus equorum
KEGG pathway seqo00680
Organism: Staphylococcus equorum (Prokaryotes > Bacteria > Bacilli > Staphylococcus)
The steps and any description are KEGG's general ones. This genome's genes are matched to them by orthology.
Class: Metabolism > Energy metabolism

Methane is metabolized principally by methanotrophs and methanogens in the global carbon cycle. Methanotrophs consume methane as the only source of carbon, while methanogens produce methane as a metabolic byproduct. Methylotrophs, which are microorganisms that can obtain energy for growth by oxidizing one-carbon compounds, such as methanol and methane, are situated between methanotrophs and methanogens. Methanogens can obtain energy for growth by converting a limited number of substrates to methane under anaerobic conditions. Three types of methanogenic pathways are known: CO2 to methane, methanol to methane, and acetate to methane. Methanogens use 2-mercaptoethanesulfonate (CoM; coenzyme M) as the terminal methyl carrier in methanogenesis and have four enzymes for CoM biosynthesis. Coenzyme B-Coenzyme M heterodisulfide reductase (Hdr), requiring for the final reaction steps of methanogenic pathway, is divided into two types: cytoplasmic HdrABC in most methanogens and membrane-bound HdrED in Methanosarcina species. In methanotrophs and methyltrophs methane is oxidized to form formaldehyde, which is at the diverging point for further oxidation to CO2 for energy source and assimilation for biosynthesis. There are three pathways that convert formaldehyde to C2 or C3 compounds: serine pathway, ribulose monophosphate pathway, and xylulose monophosphate pathway. The first two pathways are found in prokaryotes and the third is found in yeast. As a special case of methylotrophs, various amines can be used as carbon sources in trimethylamine metabolism.

Formaldehyde assimilation, ribulose monophosphate pathway (module M00345, complete in this genome)
(1) D-Ribulose 5-phosphate + Formaldehyde <=> D-arabino-Hex-3-ulose 6-phosphate (R05338, EC 4.1.2.43). Catalysed by 3-hexulose-6-phosphate synthase: SE1039_03970.
(2) D-arabino-Hex-3-ulose 6-phosphate <=> D-Fructose 6-phosphate (R05339, EC 5.3.1.27). Catalysed by 6-phospho-3-hexuloisomerase: SE1039_03980.
(3) D-Fructose 6-phosphate => D-Fructose 1,6-bisphosphate. ATP + D-Fructose 6-phosphate <=> ADP + D-Fructose 1,6-bisphosphate (R00756, EC 2.7.1.11). Catalysed by 6-phosphofructokinase 1: SE1039_15180.
(4) D-Fructose 1,6-bisphosphate <=> D-Glyceraldehyde 3-phosphate. D-Fructose 1,6-bisphosphate <=> Glycerone phosphate + D-Glyceraldehyde 3-phosphate (R01068, EC 4.1.2.13). Catalysed by fructose-bisphosphate aldolase, class I: SE1039_23610; fructose-bisphosphate aldolase, class II: SE1039_18150.

Further reactions
  Glycine => L-Serine. 5,10-Methylenetetrahydrofolate + Glycine + H2O <=> Tetrahydrofolate + L-Serine (R00945, EC 2.1.2.1). Catalysed by glycine hydroxymethyltransferase: SE1039_18030.
  2-Phospho-D-glycerate <=> Phosphoenolpyruvate. 2-Phospho-D-glycerate <=> Phosphoenolpyruvate + H2O (R00658, EC 4.2.1.11). Catalysed by enolase 1/2/3: SE1039_06060.
  Oxaloacetate => (S)-Malate. (S)-Malate + NAD+ <=> Oxaloacetate + NADH + H+ (R00342, EC 1.1.1.37). Catalysed by malate dehydrogenase: SE1039_05180.
  Acetate <=> Acetyl phosphate. ATP + Acetate <=> ADP + Acetyl phosphate (R00315, EC 2.7.2.1). Catalysed by acetate kinase: SE1039_15320.
  Acetyl phosphate <=> Acetyl-CoA. Acetyl-CoA + Orthophosphate <=> CoA + Acetyl phosphate (R00230, EC 2.3.1.8). Catalysed by phosphate acetyltransferase: SE1039_04170.
  Acetate <=> Acetyl-CoA. ATP + Acetate + CoA <=> AMP + Diphosphate + Acetyl-CoA (R00235, EC 6.2.1.1). Catalysed by acetyl-CoA synthetase: SE1039_01260, SE1039_15550, SE1039_23350.
  (2R)-3-Sulfolactate => 3-Sulfopyruvate. (2R)-3-Sulfolactate + NAD+ <=> 3-Sulfopyruvate + NADH + H+ (R07136, EC 1.1.1.37). Catalysed by malate dehydrogenase: SE1039_05180.
  D-Fructose 1,6-bisphosphate => D-Fructose 6-phosphate. D-Fructose 1,6-bisphosphate + H2O <=> D-Fructose 6-phosphate + Orthophosphate (R00762, EC 3.1.3.11). Catalysed by fructose-1,6-bisphosphatase III: SE1039_21690.
  3-Phospho-D-glycerate => 3-Phosphonooxypyruvate. 3-Phospho-D-glycerate + NAD+ <=> 3-Phosphonooxypyruvate + NADH + H+ (R01513, EC 1.1.1.95). Catalysed by D-3-phosphoglycerate dehydrogenase / 2-oxoglutarate reductase: SE1039_15470.
  L-Serine => 5,10-Methylenetetrahydromethanopterin. L-Serine + 5,6,7,8-Tetrahydromethanopterin <=> 5,10-Methylenetetrahydromethanopterin + Glycine + H2O (R09099, EC 2.1.2.1). Catalysed by glycine hydroxymethyltransferase: SE1039_18030.
  2-Phospho-D-glycerate <=> 3-Phospho-D-glycerate (R01518, EC 5.4.2.11, 5.4.2.12). Catalysed by 2,3-bisphosphoglycerate-dependent phosphoglycerate mutase: SE1039_01670, SE1039_20940; 2,3-bisphosphoglycerate-independent phosphoglycerate mutase: SE1039_06050.
  Formate => CO2. Formate + NAD+ <=> H+ + CO2 + NADH (R00519, EC 1.17.1.9). Catalysed by formate dehydrogenase major subunit: SE1039_19750.
  S-(Hydroxymethyl)glutathione => S-Formylglutathione. S-(Hydroxymethyl)glutathione + NAD+ <=> S-Formylglutathione + NADH + H+ (R06983, EC 1.1.1.284). Catalysed by S-(hydroxymethyl)glutathione dehydrogenase / alcohol dehydrogenase: SE1039_00350.

Compounds on the reference map, across all species
CO2; Pyruvate; Acetyl-CoA; Acetate; Oxaloacetate; Glycine; Glyoxylate; Formate; L-Serine; Formaldehyde; Phosphoenolpyruvate; L-Tyrosine; D-Fructose 6-phosphate; Tetrahydrofolate; Glycerone phosphate; D-Glyceraldehyde 3-phosphate; Methanol; 5,10-Methylenetetrahydrofolate; (S)-Malate; Hydroxypyruvate; Glycerone; 3-Phospho-D-glycerate; D-Ribulose 5-phosphate; Methylamine; Acetyl phosphate; D-Xylulose 5-phosphate; CO; D-Glycerate; 2-Oxoadipate; D-Fructose 1,6-bisphosphate; Tyramine; Dimethylamine; Trimethylamine; Sulfoacetaldehyde; 2-Phospho-D-glycerate; Methanofuran; Coenzyme F420; Formylmethanofuran; O-Phospho-L-serine; S-Formylglutathione; N-Methyl-L-glutamate; Reduced coenzyme F420; Trimethylamine N-oxide; 5,6,7,8-Tetrahydromethanopterin; 5-Formyl-5,6,7,8-tetrahydromethanopterin; Methane; 3-Phosphonooxypyruvate; Coenzyme M; 2-(Methylthio)ethanesulfonate; 5,10-Methenyltetrahydromethanopterin; L-Malyl-CoA; 5,10-Methylenetetrahydromethanopterin; 5-Methyl-5,6,7,8-tetrahydromethanopterin; Coenzyme B; 5-Amino-6-(1-D-ribitylamino)uracil; Coenzyme M 7-mercaptoheptanoylthreonine-phosphate heterodisulfide; 3-Sulfopyruvate; D-arabino-Hex-3-ulose 6-phosphate; (2R)-O-Phospho-3-sulfolactate; (2R)-3-Sulfolactate; S-(Hydroxymethyl)glutathione; (R)-(Homo)2-citrate; 2-Oxopimelate; 2-Oxosuberate; 7-Oxoheptanoic acid; 7-Mercaptoheptanoic acid; 7-Mercaptoheptanoylthreonine; (-)-threo-Iso(homo)2-citrate; (R)-(Homo)3-citrate; (-)-threo-Iso(homo)3-citrate; 5-Methyl-H4SPT; Tetrahydrosarcinapterin; Coenzyme F420-3; Coenzyme F420-1; Coenzyme F420-0; 7,8-Didemethyl-8-hydroxy-5-deazariboflavin; (2S)-Lactyl-2-diphospho-5'-guanosine; (2S)-2-Phospholactate; cis-(Homo)2-aconitate; cis-(Homo)3-aconitate; gamma-Glutamyltyramine; (5-Formylfuran-3-yl)methyl phosphate; [5-(Aminomethyl)furan-3-yl]methyl phosphate; [5-(Aminomethyl)furan-3-yl]methyl diphosphate; (4-{4-[2-(gamma-L-Glutamylamino)ethyl]phenoxymethyl}furan-2-yl)methanamine; 5-Amino-5-(4-hydroxybenzyl)-6-(D-ribitylimino)-5,6-dihydrouracil; Dehydro coenzyme F420-0; Enolpyruvoyl-2-diphospho-5'-guanosine

Modules complete in this genome
  Formaldehyde assimilation, ribulose monophosphate pathway (M00345)

Related pathways
  Glycolysis / Gluconeogenesis; Pentose phosphate pathway; Glycine, serine and threonine metabolism; Lysine biosynthesis; Glyoxylate and dicarboxylate metabolism; Other carbon fixation pathways; Riboflavin metabolism; Folate biosynthesis; Nitrogen metabolism; Sulfur metabolism
